Organism: Oryza punctata
Source: OpunctataCyc enzyme list, placed on PMN pathways by enzyme name (computationally predicted pathway/genome database)

Reactions in order:
1. D-ribulose 5-phosphate <=> D-xylulose 5-phosphate (EC 5.1.3.1)
   enzyme: ribulose-phosphate 3-epimerase, encoded by OPUNC09G14070, OPUNC03G04860
2. D-ribulose 5-phosphate <=> D-ribose 5-phosphate (EC 5.3.1.6)
   enzyme: ribose-5-phosphate isomerase, encoded by OPUNC10G10890, OPUNC03G33300, OPUNC04G05790, OPUNC07G04720
3. D-ribose 5-phosphate + D-xylulose 5-phosphate <=> D-sedoheptulose 7-phosphate + D-glyceraldehyde 3-phosphate (EC 2.2.1.1)
   enzyme: transketolase, encoded by OPUNC04G04730, OPUNC06G01950
   follows step 1
4. D-sedoheptulose 7-phosphate + D-glyceraldehyde 3-phosphate <=> β-D-fructofuranose 6-phosphate + D-erythrose 4-phosphate (EC 2.2.1.2)
   enzyme: transaldolase, encoded by OPUNC01G41350, OPUNC08G03040
5. D-erythrose 4-phosphate + D-xylulose 5-phosphate <=> β-D-fructofuranose 6-phosphate + D-glyceraldehyde 3-phosphate (EC 2.2.1.1)
   enzyme: transketolase, encoded by OPUNC04G04730, OPUNC06G01950

Genes (10): OPUNC09G14070, OPUNC03G04860, OPUNC10G10890, OPUNC03G33300, OPUNC04G05790, OPUNC07G04720, OPUNC04G04730, OPUNC06G01950, OPUNC01G41350, OPUNC08G03040

The pathway described above is: pentose phosphate pathway (non-oxidative branch)

Identifier: NONOXIPENT-PWY
Pathway class: Pentose Phosphate Pathways
Part of: pentose phosphate pathway
Linked pathways: D-ribulose 5-phosphate -> pentose phosphate pathway (oxidative branch) I
Evidence in the reference record: experimental

Summary (from the reference record of this pathway):
General Information: The pentose phosphate pathway is an alternative way of oxidizing glucose. This oxidation is coupled with NADPH synthesis. The pathway has two primary reaction sequences: the pentose phosphate pathway (oxidative branch) I and the pentose phosphate pathway (non-oxidative branch). In the former, β-D-glucose 6-phosphate is oxidized to D-ribulose 5-phosphate; this step is the source of reducing equivalents for biosynthesis reactions in the shape of NADPH. The subsequent non-oxidative portion (the branch represented here) represents a series of transaldolase and transketolase reactions, in which D-ribulose 5-phosphate is converted into β-D-fructofuranose 6-phosphate and D-glyceraldehyde 3-phosphate. As a result this pathway is a source of reducing power and is also important for the conversion of hexoses to pentoses. This pathway is usually understood to be cytosolic. However, it was shown in spinach that the complete set of pentose phosphate pathway enzymes could be found in the chloroplasts of leaf cells, whereas only enzymes covering the first two steps of the pathway could be found in the cytosol [PMID 12228497]. Additional information on the pathway and its enzymatic regulation can be found in.
